EMBL GEMs Desulfatitalea tepidiphila S28bF: Transport, extracellular
Organism: Desulfatitalea tepidiphila S28bF
21 reactions and 24 genes.
The model file names no subsystems; reactions are grouped by the subsystem or pathway that their identifiers have in BiGG, VMH, KEGG or MetaCyc, so a group may be only a fragment of its pathway.

reaction | equation | compartment | EC | gene rule | PMID
Acetoacetate transport via proton symport | Acetoacetate [extracellular space] + H+ [extracellular space] ⇌ Acetoacetate [cytosol] + H+ [cytosol] | several | - | WP_054030664.1 | -
Acetaldehyde reversible transport | Acetaldehyde [extracellular space] ⇌ Acetaldehyde [cytosol] | several | - | none (spontaneous) | -
2 oxoglutarate reversible transport via symport | 2-Oxoglutarate [extracellular space] + H+ [extracellular space] ⇌ 2-Oxoglutarate [cytosol] + H+ [cytosol] | several | - | WP_054032845.1 | -
Butyrate transport via proton symport, reversible | Butyrate (n-C4:0) [extracellular space] + H+ [extracellular space] ⇌ Butyrate (n-C4:0) [cytosol] + H+ [cytosol] | several | - | WP_054030664.1 | -
Choline transport via proton symport | Choline [extracellular space] + H+ [extracellular space] ⇌ Choline [cytosol] + H+ [cytosol] | several | - | WP_054032992.1 | -
CO2 transporter via diffusion | CO2 [extracellular space] ⇌ CO2 [cytosol] | several | - | none (spontaneous) | -
M-diaminopimelic acid ABC transport | ATP [cytosol] + H2O [cytosol] + Meso-2,6-Diaminoheptanedioate [extracellular space] → Meso-2,6-Diaminoheptanedioate [cytosol] + ADP [cytosol] + H+ [cytosol] + Phosphate [cytosol] | several | - | - | -
Ethanolamine transport via diffusion  extracellular | Ethanolamine [extracellular space] ⇌ Ethanolamine [cytosol] | several | - | - | -
Formate transport via diffusion | Formate [extracellular space] ⇌ Formate [cytosol] | several | - | WP_054029281.1 | -
H2O transport via diffusion | H2O [extracellular space] ⇌ H2O [cytosol] | several | - | none (spontaneous) | -
H2St | Hydrogen sulfide [extracellular space] ⇌ Hydrogen sulfide [cytosol] | several | - | none (spontaneous) | -
Potassium reversible transport  via proton symport | H+ [extracellular space] + Potassium [extracellular space] → H+ [cytosol] + Potassium [cytosol] | several | - | WP_054030888.1 or WP_054033560.1 or (WP_054033560.1 and WP_054033561.1) | -
Sodium proton antiporter  HNA is 11 | Sodium [cytosol] + H+ [extracellular space] → H+ [cytosol] + Sodium [extracellular space] | several | - | WP_054031163.1 or WP_054032990.1 or WP_054033134.1 or WP_054033135.1 or WP_054033136.1 or WP_054033137.1 or WP_054033138.1 or WP_083453683.1 | -
Ammonia reversible transport | Ammonium [extracellular space] ⇌ Ammonium [cytosol] | several | - | WP_054032896.1 or WP_083453669.1 (can also be spontaneous) | -
O2 transport  diffusion | O2 [extracellular space] ⇌ O2 [cytosol] | several | - | none (spontaneous) | -
Phosphate reversible transport via symport | H+ [extracellular space] + Phosphate [extracellular space] ⇌ H+ [cytosol] + Phosphate [cytosol] | several | - | WP_054029369.1 or WP_054031780.1 or WP_054032848.1 | -
Putrescine/ornithine antiporter | Ornithine [cytosol] + Putrescine [extracellular space] ⇌ Putrescine [cytosol] + Ornithine [extracellular space] | several | - | WP_054033313.1 | -
SO4t4 2 | 2 Sodium [extracellular space] + Sulfate [extracellular space] → 2 Sodium [cytosol] + Sulfate [cytosol] | several | - | WP_054032372.1 | -
Spermidine transport out via proton antiport | Spermidine [cytosol] + H+ [extracellular space] → H+ [cytosol] + Spermidine [extracellular space] | several | - | WP_054030541.1 | -
Succinate transport via proton symport | H+ [extracellular space] + Succinate [extracellular space] ⇌ H+ [cytosol] + Succinate [cytosol] | several | - | WP_054032845.1 | -
Uracil transport via facilated diffusion | Uracil [extracellular space] ⇌ Uracil [cytosol] | several | - | WP_054032262.1 | -

Genes: WP_054030664.1, WP_054032845.1, WP_054032992.1, WP_054029281.1, WP_054030888.1, WP_054033560.1, WP_054033561.1, WP_054031163.1, WP_054032990.1, WP_054033134.1, WP_054033135.1, WP_054033136.1, WP_054033137.1, WP_054033138.1, WP_083453683.1, WP_054032896.1, WP_083453669.1, WP_054029369.1, WP_054031780.1, WP_054032848.1, WP_054033313.1, WP_054032372.1, WP_054030541.1, WP_054032262.1